Organism: Carica papaya
Source: PapayaCyc enzyme list, placed on PMN pathways by enzyme name (computationally predicted pathway/genome database)

Reaction steps:
1. choline + dioxygen + 2 reduced ferredoxin [iron-sulfur] cluster + 2 H+ => betaine aldehyde hydrate + H2O + 2 oxidized ferredoxin [iron-sulfur] cluster (EC 1.14.15.7)
   enzyme: choline monooxygenase, encoded by EVM.TU.SUPERCONTIG_115.63
2. betaine aldehyde hydrate <=> betaine aldehyde + H2O (spontaneous)
3. betaine aldehyde + NAD+ + H2O => 2 H+ + glycine betaine + NADH (EC 1.2.1.8)
   enzyme: betaine aldehyde dehydrogenase, encoded by evm.TU.contig_44679

Genes (2): EVM.TU.SUPERCONTIG_115.63, evm.TU.contig_44679

This is the pathway glycine betaine biosynthesis III (plants)

Identifier: PWY1F-353
Synonyms: glycine betaine biosynthesis
Pathway class: Betaine Biosynthesis
Linked pathways: choline -> choline biosynthesis I
Evidence in the reference record: computational

Summary (from the reference record of this pathway):
General background Glycine betaine (N,N,N-trimethylglycine) is a very efficient osmolyte found in a wide range of bacteria and plants, where it is accumulated at high cytoplasmic concentrations in response to osmotic stress, to act as an osmoprotectant. In addition to its osmoprotectant activity, glycine betaine is also a potent protectant against mutagenic compounds [PMID 12730887, 15802867] and radiation-induced damage [PMID 12841603]. Glycine betaine can either be taken up directly from the environment, or synthesized. A common biosynthesis pathway for glycine betaine is from choline, utilizing a two-step pathway with betaine aldehyde as intermediate. This pathway is conserved in bacteria and plants, but shows divergence in the enzymes involved. Gram-negative bacteria, Gram-positive bacteria and higher plants all use a betaine aldehyde dehydrogenase (EC 1.2.1.8) to catalyze the conversion of betaine aldehyde to glycine betaine. The choline-to-betaine aldehyde reaction, however, is divergent: Gram-negative bacteria such as E. coli, Pseudomonas aeruginosa, and Synorhizobium meliloti utilize a choline dehydrogenase (EC 1.1.99.1) (see glycine betaine biosynthesis I (Gram-negative bacteria)), Gram-positive bacteria, such as Bacillus subtilis, use an alcohol dehydrogenase (EC 1.1.1.1) (see glycine betaine biosynthesis II (Gram-positive bacteria)), while high plants use a choline monooxygenase (EC 1.14.15.7) (this pathway). Certain Gram-positive bacteria, such as Arthrobacter pascens and Arthrobacter globiformis, as well as the fungus Cylindrocarpon didymun, use yet another enzyme to catalyze this conversion: they use a soluble choline oxidase that catalyzes both steps (see choline degradation II). There exists at least one more variation for the synthesis of glycine betaine, which is found in several halotolerant bacteria. The pathway was found in Halorhodospira halochloris (previously known as Ectothiorhodospira halochloris) and several other organisms, which synthesize glycine betaine from glycine through a series of methylation reactions [PMID 10896953] (see glycine betaine biosynthesis IV (from glycine)). However, since methylation reactions are among the most energy-consuming processes in nature (the regeneration of one active methyl group of S-adenosylmethionine costs the cell 12 ATP equivalents), it is not surprising that this pathway is less common. About this pathway Glycine betain biosynthesis in plants differs from that in bacteria and animal. Plants convert choline to betaine aldehyde by the activity of choline monooxygenase, a Rieske type iron-sulfur-containing enzyme, whereas bacteria and animals catalyze this reaction utilizing either choline dehydrogenase or choline oxidase. The two enzymes of this pathway have been characterized in plants including spinach and sugar beet. Arabidopsis is generally considered a non-glycine betaine accumulating plant [PMID 12192001], yet data suggests the endogenous glycine betaine level can be induced by cold acclimation and water stress [PMID 11378169].
